Organism: Solanum lycopersicum
Source: MapMan bin assignment (MapMan store resource 539)

Decarboxylase (1):
LOC101266981

MapMan bin: Lipid metabolism > glycerolipid metabolism > phosphatidylethanolamine biosynthesis > extramitochondrial phosphatidylserine decarboxylation pathway
Identifier: 5.2.4.2
Parent bin: Lipid metabolism > glycerolipid metabolism > phosphatidylethanolamine biosynthesis
Child terms with annotated genes: Lipid metabolism > glycerolipid metabolism > phosphatidylethanolamine biosynthesis > extramitochondrial phosphatidylserine decarboxylation pathway > phosphatidylserine decarboxylase (1)
